Trehalose biosynthesis in Spirosoma radiotolerans

Class: Glycan biosynthesis. Proteins placed by automatic annotation (unreviewed entries).

Other members. Genes: SD10_01515 (A0A0E3ZTD1), SD10_07705 (A0A0E3ZUZ1)
